Glutathione biosynthesis in Neisseria chenwenguii

Class: Sulfur metabolism. Proteins placed by automatic annotation (unreviewed entries).

Sub-pathway: glutathione from L-cysteine and L-glutamate
Step 2 of 2: glutathione synthase (EC 6.3.2.3). Genes: gshB (BG910_09850, A0A220S3A9)
  gamma-L-glutamyl-L-cysteine + glycine + ATP = glutathione + ADP + phosphate + H(+) [RHEA:13557]
